Benzoate degradation - Flavobacterium cupriresistens
KEGG pathway fcg00362
Organism: Flavobacterium cupriresistens (Prokaryotes > Bacteria > Bacteroidota > Flavobacterium)
The steps and any description are KEGG's general ones. This genome's genes are matched to them by orthology.
Class: Metabolism > Xenobiotics biodegradation and metabolism

Reactions:
- Cyclohexane-1-carboxylate => trans-4-Hydroxycyclohexanecarboxylate. Cyclohexane-1-carboxylate + 2 Reduced ferredoxin + Oxygen + 2 H+ <=> trans-4-Hydroxycyclohexanecarboxylate + 2 Oxidized ferredoxin + H2O (R13327, EC 1.14.15.40). Catalysed by ferredoxin, 2Fe-2S: LNP23_06425.
- 3-Oxoadipyl-CoA => Succinyl-CoA + Acetyl-CoA. Succinyl-CoA + Acetyl-CoA <=> CoA + 3-Oxoadipyl-CoA (R00829, EC 2.3.1.16). Catalysed by acetyl-CoA acyltransferase: LNP23_20650.
- 3-Hydroxypimeloyl-CoA => 3-Oxopimeloyl-CoA. 3-Hydroxypimeloyl-CoA + NAD+ <=> 3-Oxopimeloyl-CoA + NADH + H+ (R05305, EC 1.1.1.35). Catalysed by 3-hydroxyacyl-CoA dehydrogenase: LNP23_20645.
- 3-Oxopimeloyl-CoA => Glutaryl-CoA. 3-Oxopimeloyl-CoA + CoA <=> Glutaryl-CoA + Acetyl-CoA (R05586, EC 2.3.1.16). Catalysed by acetyl-CoA acyltransferase: LNP23_20650.
- Glutaryl-CoA => Crotonoyl-CoA. Glutaryl-CoA + Electron-transferring flavoprotein <=> Crotonoyl-CoA + Reduced electron-transferring flavoprotein + CO2 (R02488, EC 1.3.8.6). Catalysed by glutaryl-CoA dehydrogenase: LNP23_06240.
- (S)-3-Hydroxybutanoyl-CoA => Acetoacetyl-CoA. (S)-3-Hydroxybutanoyl-CoA + NADP+ <=> Acetoacetyl-CoA + NADPH + H+ (R01976, EC 1.1.1.157). Catalysed by 3-hydroxybutyryl-CoA dehydrogenase: LNP23_14340.
- Acetoacetyl-CoA => Acetyl-CoA. 2 Acetyl-CoA <=> CoA + Acetoacetyl-CoA (R00238, EC 2.3.1.16, 2.3.1.9). Catalysed by acetyl-CoA C-acetyltransferase: LNP23_14740, LNP23_19675; acetyl-CoA acyltransferase: LNP23_20650.
